UDP-α-D-glucuronate biosynthesis (from myo-inositol)

Organism: Zea mays Oh43
Source: MaizeGDB_E2P2_Oh43 E2P2 pathway table (computationally predicted pathway/genome database)

Reaction steps:
1. dioxygen + myo-inositol => aldehydo-D-glucuronate + H+ + H2O (EC 1.13.99.1; MYO-INOSITOL-OXYGENASE-RXN)
   enzyme: inositol oxygenase, encoded by Zm00039ab392210
2. D-glucopyranuronate + ATP => α-D-glucuronate 1-phosphate + ADP + H+ (EC 2.7.1.43; GLUCURONOKINASE-RXN)
   enzyme: glucuronokinase, encoded by Zm00039ab025980
3. H+ + α-D-glucuronate 1-phosphate + UTP <=> UDP-α-D-glucuronate + diphosphate (EC 2.7.7.44; 2.7.7.44-RXN)
   enzyme: glucuronate-1-phosphate uridylyltransferase, encoded by Zm00039ab231560, Zm00039ab277910

Genes (4): Zm00039ab392210, Zm00039ab025980, Zm00039ab231560, Zm00039ab277910

Identifier: PWY-4841
Synonyms: UDP-D-GlcA biosynthesis; UDP-D-glucuronic acid biosynthesis; inositol oxidation pathway
Pathway class: Cyclitol Degradation; UDP-sugar Biosynthesis
Linked pathways: UDP-α-D-glucuronate -> UDP-α-D-galacturonate biosynthesis I (from UDP-D-glucuronate) -> UDP-α-D-xylose biosynthesis
Evidence in the reference record: experimental
References: PMID 14976233, 15660207, 11554483, 5570433

Summary (from the reference record of this pathway):
General Background In plants, a large amount of the cell-wall biomass is derived from the precursor UDP-glucuronate (UDP-GlcA) through the complex interconversion of nucleotide sugars (for review see [PMID 15134748]). UDP-GlcA is converted to a number of other sugars including UDP-galacturonate, UDP-xylose and UDP-arabinose. UDP-GlcA is synthesized in plants via two independent routes. The more predominant route involves the direct oxidation of UDP-glucose by UDP-glucose dehydrogenase (see UDP-α-D-glucose + H2O + 2 NAD+ => UDP-α-D-glucuronate + 2 NADH + 3 H+). A second pathway (this pathway) however has been described in plants and relies on the oxygenation of myo-inositol. Free myo-inositol is synthesized from glucose-6-phosphate, phytate or acquired from exogenous sources. Key Notes on the Enzymes: Within the inositol oxygenase pathway, myo-inositol is converted into free GlcA by myo-inositol oxygenase (MIOX, EC 1.13.99.1). This enzyme is a key committing step in the pathway as it catalyzes the thermodynamically irreversible oxygenative cleavage of myo-inositol to GlcA. The second step of the pathway involves the conversion of GlcA into GlcA 1-phosphate. This reaction is catalyzed by a glucuronokinase in the presence of ATP and Mg2+. This catalytic activity has been reported in several plants (for example, Zea mays, Nicotiana tabacum, and Glycine max ). It was first characterized in more detail only in Phaseolus aureus and Lilium longifolium [PMID 192151, 13661996], but work on the latter enzyme eventually allowed for the identification of a full-length functional glucuronokinase in Arabidopsis thaliana [PMID 19951951]. The last step of the pathway is catalyzed by enzymes with UDP-glucuronate pyrophosphate activity. One enzyme partially purified from barley seedlings was shown to catalyze the conversion of GlcA 1-phosphate into UDP-GlcA [PMID 5570433]. The study of this enzyme suggested that the production of UDP-GlcA from myo-inositol might be the predominant route in young barley seedlings. A second enzyme isolated from pea sprouts was also shown to catalyze this reaction. Interestingly, this enzyme was able to convert a wide range of monosaccharides 1-phosphate to their activated UDP-sugar form. This enzyme was postulated to be involved in the formation of UDP-sugars at the end of salvage pathways in higher plants [PMID 15326166].
